UDP-alpha-D-glucuronate biosynthesis in Achlya hypogyna

Class: Nucleotide-sugar biosynthesis. Proteins placed by automatic annotation (unreviewed entries).

Sub-pathway: UDP-alpha-D-glucuronate from UDP-alpha-D-glucose
Step 1 of 1: UDP-glucose 6-dehydrogenase (EC 1.1.1.22). Genes: ACHHYP_00288 (A0A1V9ZUU5)
  UDP-alpha-D-glucose + 2 NAD(+) + H2O = UDP-alpha-D-glucuronate + 2 NADH + 3 H(+) [RHEA:23596]
